Hexose metabolism in Mesorhizobium delmotii

Class: Carbohydrate metabolism. Proteins placed by automatic annotation (unreviewed entries).

Member: aldose 1-epimerase (EC 5.1.3.3). Genes: mro (BQ8482_100039, A0A2P9A9N5), BQ8482_380063 (A0A2P9ART9)
  alpha-D-glucose = beta-D-glucose [RHEA:10264]
